One subsystem of EMBL GEMs Litoreibacter albidus DSM 26922, a genome-scale metabolic model of Litoreibacter albidus DSM 26922: 5 reactions and 5 genes.
The model file names no subsystems; reactions are grouped by the subsystem or pathway that their identifiers have in BiGG, VMH, KEGG or MetaCyc, so a group may be only a fragment of its pathway.

1. L-alanine dehydrogenase, EC 1.4.1.1
   L-Alanine + H2O + NAD+ → H+ + NADH + Ammonium + Pyruvate  (cytosol)
   Genes: WP_089946103.1

2. Carboxyspermidine dehydrogenase, EC 1.5.1.43
   L-Aspartate 4-semialdehyde + H+ + NADPH + Putrescine → H2O + NADP+ + Carboxyspermidine  (cytosol)
   Genes: WP_089945955.1

3. Carboxynorspermidine decarboxylase, EC 4.1.1.96
   H+ + Carboxyspermidine → CO2 + Spermidine  (cytosol)
   Genes: WP_089945957.1

4. Ornithine transacetylase, EC 2.3.1.35
   N2-Acetyl-L-ornithine + L-Glutamate ⇌ N-Acetyl-L-glutamate + Ornithine  (cytosol)
   Genes: WP_089945436.1 or WP_089946601.1

5. Phosphoserine:homoserine phosphotransferase
   L-Homoserine + O-Phospho-L-serine → O-Phospho-L-homoserine + L-Serine  (cytosol)

Subsystem: Amino Acid Metabolism